Carbohydrate metabolism > sucrose metabolism > degradation > hexokinase
Miscanthus sinensis, MapMan bin assignment (PLAZA 5.0)

Identifier: 3.1.4.3
Parent bin: Carbohydrate metabolism > sucrose metabolism > degradation

Genes assigned to this bin (13):
Misin05G037300, Misin05G252300, Misin05G272400, Misin05G397400, Misin06G027300, Misin06G234300, Misin06G252300, Misin16G080200, Misin16G207100, Misin17G084100, Misin17G122900, Misin17G207100, MisinT434100
